One subsystem of EMBL GEMs Sphingobacterium deserti ACCC 05744, a genome-scale metabolic model of Sphingobacterium deserti ACCC 05744: 7 reactions and 7 genes.
The model file names no subsystems; reactions are grouped by the subsystem or pathway that their identifiers have in BiGG, VMH, KEGG or MetaCyc, so a group may be only a fragment of its pathway.

- Acetate + ATP <=> Acetyl phosphate + ADP in the cytosol. Acetate kinase (EC 2.7.2.15), no gene assigned.
- Acetate + ATP + Coenzyme A => Acetyl-CoA + AMP + Diphosphate in the cytosol. Acetyl-CoA synthetase (EC 6.2.1.1), encoded by WP_037497377.1 or WP_037499208.1.
- Acetate + Succinyl-CoA <=> Acetyl-CoA + Succinate in the cytosol. Succinyl-CoA:acetate CoA transferase (EC 2.8.3.18), encoded by WP_037499942.1.
- Ethanol + Nicotinamide adenine dinucleotide <=> Acetaldehyde + H+ + Nicotinamide adenine dinucleotide - reduced in the cytosol. Alcohol dehydrogenase (ethanol) (EC 1.1.1.71), encoded by WP_037496587.1.
- Acetol + H+ + Nicotinamide adenine dinucleotide phosphate - reduced => (S)-Propane-1,2-diol + Nicotinamide adenine dinucleotide phosphate in the cytosol. Aldose reductase (acetol), no gene assigned.
- Flavin adenine dinucleotide oxidized + L-Malate => Flavin adenine dinucleotide reduced + Oxaloacetate in the cytosol. (S)-Malate:(acceptor) oxidoreductase (EC 1.1.5.4), encoded by WP_037503447.1.
- D-Lactate + Nicotinamide adenine dinucleotide <=> H+ + Nicotinamide adenine dinucleotide - reduced + Pyruvate in the cytosol. D-lactate dehydrogenase (EC 1.1.1.28), encoded by WP_037494898.1 or WP_037499825.1.

Genes: WP_037497377.1, WP_037499208.1, WP_037496587.1, WP_037503447.1, WP_037494898.1, WP_037499825.1, WP_037499942.1

Subsystem: Pyruvate metabolism